Organism: Miscanthus sinensis
Source: MapMan bin assignment (PLAZA 5.0)

Genes assigned to this bin (2):
- Misin03G327500
- MisinT328000

MapMan bin: Photosynthesis > photophosphorylation > photosystem II > LHC-II complex > component LHCb4
Identifier: 1.1.1.1.2
Parent bin: Photosynthesis > photophosphorylation > photosystem II > LHC-II complex
